# Chlorocyclohexane and chlorobenzene degradation - Enterobacter kobei ENHKU01
KEGG pathway eno00361
Organism: Enterobacter kobei ENHKU01 (Prokaryotes > Bacteria > Enterobacteria > Enterobacter)
The steps and any description are KEGG's general ones. This genome's genes are matched to them by orthology.
Only part of this genome's gene assignments is listed here.
Class: Metabolism > Xenobiotics biodegradation and metabolism

Reactions
2,5-Dichloro-carboxymethylenebut-2-en-4-olide => 2,5-Dichloro-4-oxohex-2-enedioate. 2,5-Dichloro-carboxymethylenebut-2-en-4-olide + H2O <=> 2,5-Dichloro-4-oxohex-2-enedioate (R06835, EC 3.1.1.45). Catalysed by carboxymethylenebutenolidase: ECENHK_21200.
cis-2-Chloro-4-carboxymethylenebut-2-en-1,4-olide => 2-Chloromaleylacetate. cis-2-Chloro-4-carboxymethylenebut-2-en-1,4-olide + H2O <=> 2-Chloromaleylacetate (R05511, EC 3.1.1.45). Catalysed by carboxymethylenebutenolidase: ECENHK_21200.
trans-4-Carboxymethylenebut-2-en-4-olide => 2-Maleylacetate. trans-4-Carboxymethylenebut-2-en-4-olide + H2O <=> 2-Maleylacetate (R06838, EC 3.1.1.45). Catalysed by carboxymethylenebutenolidase: ECENHK_21200.
cis-4-Carboxymethylenebut-2-en-4-olide => 2-Maleylacetate. cis-4-Carboxymethylenebut-2-en-4-olide + H2O <=> 2-Maleylacetate (R03893, EC 3.1.1.45). Catalysed by carboxymethylenebutenolidase: ECENHK_21200.
Protoanemonin => cis-Acetylacrylate. Protoanemonin + H2O <=> cis-Acetylacrylate (R05510, EC 3.1.1.45). Catalysed by carboxymethylenebutenolidase: ECENHK_21200.
2,3,5-Trichlorodienelactone => 2,3,5-Trichloromaleylacetate. 2,3,5-Trichlorodienelactone + H2O <=> 2,3,5-Trichloromaleylacetate (R09136, EC 3.1.1.45). Catalysed by carboxymethylenebutenolidase: ECENHK_21200.
